L-threonine biosynthesis in Cellulosimicrobium protaetiae

Class: Amino-acid biosynthesis. Proteins placed by automatic annotation (unreviewed entries).

Sub-pathway: L-threonine from L-aspartate
Step 1 of 5: aspartate kinase (EC 2.7.2.4). Genes: FIC82_005305 (A0A6M5UM71)
  L-aspartate + ATP = 4-phospho-L-aspartate + ADP [RHEA:23776]
Step 2 of 5: aspartate-semialdehyde dehydrogenase (EC 1.2.1.11). Genes: asd (FIC82_005310, A0A6M5UC84)
  L-aspartate 4-semialdehyde + phosphate + NADP(+) = 4-phospho-L-aspartate + NADPH + H(+) [RHEA:24284]
Step 3 of 5: homoserine dehydrogenase (EC 1.1.1.3). Genes: FIC82_008105 (A0A6M5UJW9)
  L-homoserine + NAD(+) = L-aspartate 4-semialdehyde + NADH + H(+) [RHEA:15757]
  L-homoserine + NADP(+) = L-aspartate 4-semialdehyde + NADPH + H(+) [RHEA:15761]
Step 4 of 5: homoserine kinase (EC 2.7.1.39). Genes: thrB (FIC82_008115, A0A6M5UHV6)
  L-homoserine + ATP = O-phospho-L-homoserine + ADP + H(+) [RHEA:13985]
Step 5 of 5: threonine synthase (EC 4.2.3.1). Genes: FIC82_008110 (A0A6M5ULT6)
  O-phospho-L-homoserine + H2O = L-threonine + phosphate [RHEA:10840]
